# Ribosome - Fimbriimonas sp. LA-C6
KEGG pathway fim03010
Organism: Fimbriimonas sp. LA-C6 (Prokaryotes > Bacteria > Armatimonadota > Fimbriimonadales)
The steps and any description are KEGG's general ones. This genome's genes are matched to them by orthology.
Only part of this genome's gene assignments is listed here.
Class: Genetic Information Processing > Translation

Genes:
- rplK (DWLAC6_31870): large subunit ribosomal protein L11 [K02867]
- rpmG (DWLAC6_34300): large subunit ribosomal protein L33 [K02913]
- rpsS (DWLAC6_04600): small subunit ribosomal protein S19 [K02965]
